Or2a20
Organism: Mus musculus (translated from human by orthology)
Evidence: text mining, prediction, high-throughput screens or automatic expansion of pathway diagrams; not curated as such by hand
Identifier: Q8VF17

Text-mined or predicted regulation:
1. Transcription factors without a cited paper, each regulates transcription of Or2a20: Gata3 [PAZAR, DoRothEA confidence D]